L-lysine biosynthesis via DAP pathway in Corynebacterium oculi

Class: Amino-acid biosynthesis. Proteins placed by automatic annotation (unreviewed entries).

Sub-pathway: (S)-tetrahydrodipicolinate from L-aspartate
Step 1 of 4: aspartate kinase (EC 2.7.2.4). Genes: lysC (Cocul_01324, A0A0Q0Z4Y5)
  L-aspartate + ATP = 4-phospho-L-aspartate + ADP [RHEA:23776]
Step 2 of 4: aspartate-semialdehyde dehydrogenase (EC 1.2.1.11). Genes: asd (Cocul_01323, A0A0Q0UDE4)
  L-aspartate 4-semialdehyde + phosphate + NADP(+) = 4-phospho-L-aspartate + NADPH + H(+) [RHEA:24284]
Step 3 of 4: 4-hydroxy-tetrahydrodipicolinate synthase (EC 4.3.3.7). Genes: dapA (Cocul_00526, A0A0Q1AFH3)
  L-aspartate 4-semialdehyde + pyruvate = (2S,4S)-4-hydroxy-2,3,4,5-tetrahydrodipicolinate + H2O + H(+) [RHEA:34171]
Step 4 of 4: 4-hydroxy-tetrahydrodipicolinate reductase (EC 1.17.1.8). Genes: dapB (Cocul_00524, A0A0Q0UBV3)
  (S)-2,3,4,5-tetrahydrodipicolinate + NADP(+) + H2O = (2S,4S)-4-hydroxy-2,3,4,5-tetrahydrodipicolinate + NADPH + H(+) [RHEA:35331]
  (S)-2,3,4,5-tetrahydrodipicolinate + NAD(+) + H2O = (2S,4S)-4-hydroxy-2,3,4,5-tetrahydrodipicolinate + NADH + H(+) [RHEA:35323]

Sub-pathway: LL-2,6-diaminopimelate from (S)-tetrahydrodipicolinate (succinylase route)
Step 1 of 3: 2,3,4,5-tetrahydropyridine-2,6-dicarboxylate N-succinyltransferase (EC 2.3.1.117). Genes: dapD (Cocul_01800, A0A0Q0YC81)
  (S)-2,3,4,5-tetrahydrodipicolinate + succinyl-CoA + H2O = (S)-2-succinylamino-6-oxoheptanedioate + CoA [RHEA:17325]

Sub-pathway: DL-2,6-diaminopimelate from LL-2,6-diaminopimelate
Step 1 of 1: diaminopimelate epimerase (EC 5.1.1.7). Genes: dapF (Cocul_00545, A0A0Q0U128)
  (2S,6S)-2,6-diaminopimelate = meso-2,6-diaminopimelate [RHEA:15393]

Sub-pathway: L-lysine from DL-2,6-diaminopimelate
Step 1 of 1: diaminopimelate decarboxylase (EC 4.1.1.20). Genes: lysA (Cocul_01849, A0A0Q0U881)
  meso-2,6-diaminopimelate + H(+) = L-lysine + CO2 [RHEA:15101]
